# Quorum sensing - Microbacterium oryzae
KEGG pathway moj02024
Organism: Microbacterium oryzae (Prokaryotes > Bacteria > Actinomycetota > Microbacterium)
Projected from a reference pathway through KEGG orthologs, so not all of it need apply to this organism.
Class: Cellular Processes > Cellular community - prokaryotes

Quorum sensing (QS) is a regulatory system that allows bacteria to share information about cell density and adjust gene expression accordingly. All QS bacteria produce and release chemical signal molecules called autoinducers (AIs) that increase in concentration as a function of cell density. The most commonly studied AIs belong to one of the following three categories: acylated homoserine lactones, also referred to as AI-1, used by Gram-negative bacteria; peptide signals, used by Gram-positive bacteria; and AI-2, used by both Gram-negative and Gram-positive bacteria. QS can be divided into at least 4 steps: production of AIs by the bacterial cell; release of AIs, either actively or passively, into the surrounding environment; recognition of AIs by specific receptors; and leading to changes in gene regulation once they exceed a threshold concentration. The processes controlled by QS include virulence, competence, conjugation, antibiotic production, motility, sporulation, and biofilm formation.

Interactions and regulation (reference wiring, genes placed by orthology)
* D7D94_07355 [luxS] is linked to R-THMF (relation type not given).

Genes
* D7D94_07355: S-ribosylhomocysteine lyase [K07173; EC 4.4.1.21]
* D7D94_05625: 3-deoxy-7-phosphoheptulonate synthase class II [K01626; EC 2.5.1.54]
* D7D94_06505: chorismate-binding protein [K13063; EC 2.6.1.86]
* D7D94_02530: response regulator [K07667]
* D7D94_06925: ABC transporter substrate-binding protein [K02055]
* D7D94_06915: ABC transporter permease subunit [K02053]
* D7D94_06920: ABC transporter permease [K02054]
* D7D94_06910: ABC transporter ATP-binding protein [K02052]
* D7D94_04050: long-chain fatty acid--CoA ligase [K01897; EC 6.2.1.3]
* D7D94_05635: long-chain fatty acid--CoA ligase [K01897; EC 6.2.1.3]
* D7D94_10125: long-chain fatty acid--CoA ligase [K01897; EC 6.2.1.3]
* ribD (D7D94_13335): bifunctional diaminohydroxyphosphoribosylaminopyrimidine deaminase/5-amino-6-(5-phosphoribosylamino)uracil reductase RibD [K11752; EC 3.5.4.26, 1.1.1.193]
* D7D94_02760: DMT family transporter [K09936]
* D7D94_01500: ABC transporter substrate-binding protein [K15580]
* D7D94_01505: ABC transporter permease [K15581]
* D7D94_01510: ABC transporter permease [K15582]
* D7D94_01515: ABC transporter ATP-binding protein [K10823]
* D7D94_00870: ABC transporter substrate-binding protein [K02035]
* D7D94_02750: peptide ABC transporter substrate-binding protein [K02035]
* D7D94_04305: ABC transporter substrate-binding protein [K02035]
* D7D94_06795: ABC transporter substrate-binding protein [K02035]
* D7D94_08570: TIGR04028 family ABC transporter substrate-binding protein [K02035]
* D7D94_11350: ABC transporter substrate-binding protein [K02035]
* D7D94_12200: ABC transporter substrate-binding protein [K02035]
* D7D94_00875: ABC transporter permease [K02033]
* D7D94_02745: ABC transporter permease [K02033]
* D7D94_04310: ABC transporter permease [K02033]
* D7D94_06800: ABC transporter permease [K02033]
* D7D94_08565: ABC transporter permease [K02033]
* D7D94_11360: ABC transporter permease [K02033]
* D7D94_12205: ABC transporter permease [K02033]
* D7D94_00880: ABC transporter permease [K02034]
* D7D94_02740: ABC transporter permease [K02034]
* D7D94_04315: ABC transporter permease [K02034]
* D7D94_06805: ABC transporter permease [K02034]
* D7D94_08560: ABC transporter permease [K02034]
* D7D94_11355: ABC transporter permease [K02034]
* D7D94_12210: ABC transporter permease [K02034]
* D7D94_00885: ABC transporter ATP-binding protein [K02031]
* D7D94_02735: ABC transporter ATP-binding protein [K02031]
* D7D94_04320: ABC transporter ATP-binding protein [K02031]
* D7D94_06810: ABC transporter ATP-binding protein [K02031]
* D7D94_08555: ABC transporter ATP-binding protein [K02031]
* D7D94_11365: ABC transporter ATP-binding protein [K02031]
* D7D94_12215: ABC transporter ATP-binding protein [K02031]
* D7D94_12220: ABC transporter ATP-binding protein [K02032]
* yidC (D7D94_10535): membrane protein insertase YidC [K03217]
* secE (D7D94_13175): preprotein translocase subunit SecE [K03073]
* secG (D7D94_05105): preprotein translocase subunit SecG [K03075]
* secY (D7D94_07420): preprotein translocase subunit SecY [K03076]
* D7D94_04010: preprotein translocase subunit YajC [K03210]
* secA (D7D94_00545): preprotein translocase subunit SecA [K03070; EC 7.4.2.8]
* ftsY (D7D94_04330): signal recognition particle-docking protein FtsY [K03110]
* D7D94_04285: signal recognition particle protein [K03106; EC 3.6.5.4]
